Organism: Phenylobacterium zucineum HLK1. Proteins placed by automatic annotation (unreviewed entries).

Other members. Genes: lspA (PHZ_c3162, B4RA67)

Pathway: lipoprotein biosynthesis (signal peptide cleavage) (protein modification) in Phenylobacterium zucineum HLK1.
